One subsystem of EMBL GEMs Nitritalea halalkaliphila LW7, a genome-scale metabolic model of Nitritalea halalkaliphila LW7: 3 reactions and 1 gene.
The model file names no subsystems; reactions are grouped by the subsystem or pathway that their identifiers have in BiGG, VMH, KEGG or MetaCyc, so a group may be only a fragment of its pathway.

1. AICART2, EC 6.3.4.23
   5-Amino-1-(5-Phospho-D-ribosyl)imidazole-4-carboxamide + ATP + Formate -> ADP + 5-Formamido-1-(5-phospho-D-ribosyl)imidazole-4-carboxamide + Phosphate  (cytosol)

2. Deoxyadenosine kinase, EC 2.7.1.76
   ATP + Deoxyadenosine -> ADP + DAMP + H+  (cytosol)
   Genes: WP_009054111.1

3. Deoxyguanosine kinase, EC 2.7.1.113, 2.7.1.145, 2.7.1.74
   ATP + Deoxyguanosine -> ADP + DGMP + H+  (cytosol)

Subsystem: Purine metabolism